Pathway: Propanoate metabolism - Neobacillus phoenicis
KEGG pathway npg00640
Organism: Neobacillus phoenicis (Prokaryotes > Bacteria > Bacilli > Neobacillus)
Projected from a reference pathway through KEGG orthologs, so not all of it need apply to this organism.
Only part of this genome's gene assignments is listed here.
Class: Metabolism > Carbohydrate metabolism

Reactions:
- Propanoyl-CoA <=> Propenoyl-CoA. Electron-transferring flavoprotein + Propanoyl-CoA <=> Reduced electron-transferring flavoprotein + Propenoyl-CoA (R04432, EC 1.3.8.1). Catalysed by butyryl-CoA dehydrogenase: AA0X95_02975.
- (R)-Methylmalonyl-CoA <=> Succinyl-CoA (R00833, EC 5.4.99.2). Catalysed by methylmalonyl-CoA mutase: scpA (AA0X95_11500).
- Oxaloacetate + Propanoyl-CoA <=> 2-Methylcitrate. 2-Methylcitrate + CoA <=> Propanoyl-CoA + Oxaloacetate + H2O (R00931, EC 2.3.3.5). Catalysed by 2-methylcitrate synthase: citZ (AA0X95_09640).
- (2S,3R)-3-Hydroxybutane-1,2,3-tricarboxylate <=> Succinate. (2S,3R)-3-Hydroxybutane-1,2,3-tricarboxylate <=> Pyruvate + Succinate (R00409, EC 4.1.3.30). Catalysed by isocitrate/methylisocitrate lyase: aceA (AA0X95_00575).
- Enzyme N6-(dihydrolipoyl)lysine => Enzyme N6-(lipoyl)lysine. Enzyme N6-(dihydrolipoyl)lysine + NAD+ <=> Enzyme N6-(lipoyl)lysine + NADH + H+ (R07618, EC 1.8.1.4). Catalysed by dihydrolipoyl dehydrogenase: lpdA (AA0X95_11475), lpdA (AA0X95_21885).
- Acetyl-CoA => Malonyl-CoA. ATP + Acetyl-CoA + HCO3- <=> ADP + Orthophosphate + Malonyl-CoA (R00742, EC 6.4.1.2). Catalysed by acetyl-CoA carboxylase, biotin carboxylase subunit: accC (AA0X95_11365).
- Succinate <=> Succinyl-CoA. ATP + Succinate + CoA <=> ADP + Orthophosphate + Succinyl-CoA (R00405, EC 6.2.1.5). Catalysed by succinyl-CoA synthetase alpha subunit: sucD (AA0X95_21150); succinyl-CoA synthetase beta subunit: sucC (AA0X95_21155).
